MapMan bin: Cytoskeleton organisation > microtubular network > microtubule dynamics > cortical microtubule organisation > regulatory protein (CORD)
Species: Marchantia polymorpha
Database: MapMan bin assignment (PLAZA 5.0)
Identifier: 20.1.5.4.2
Parent bin: Cytoskeleton organisation > microtubular network > microtubule dynamics > cortical microtubule organisation

Genes assigned to this bin (1):
- Mapoly0073s0066
